Pathway: Terpenoid backbone biosynthesis - Actinoalloteichus hoggarensis
KEGG pathway ahg00900
Organism: Actinoalloteichus hoggarensis (Prokaryotes > Bacteria > Actinomycetota > Actinoalloteichus)
Projected from a reference pathway through KEGG orthologs, so not all of it need apply to this organism.
Class: Metabolism > Metabolism of terpenoids and polyketides

C5 isoprenoid biosynthesis, non-mevalonate pathway (module M00096, complete in this genome):
1) D-Glyceraldehyde 3-phosphate + Pyruvate <=> 1-Deoxy-D-xylulose 5-phosphate. Pyruvate + D-Glyceraldehyde 3-phosphate <=> 1-Deoxy-D-xylulose 5-phosphate + CO2 (R05636, EC 2.2.1.7). Catalysed by 1-deoxy-D-xylulose-5-phosphate synthase: dxs (AHOG_07975).
2) 1-Deoxy-D-xylulose 5-phosphate => 2-C-Methyl-D-erythritol 4-phosphate. 2-C-Methyl-D-erythritol 4-phosphate + NADP+ <=> 1-Deoxy-D-xylulose 5-phosphate + NADPH + H+ (R05688, EC 1.1.1.267). Catalysed by 1-deoxy-D-xylulose-5-phosphate reductoisomerase: dxr (AHOG_08485).
3) 2-C-Methyl-D-erythritol 4-phosphate => 4-(Cytidine 5'-diphospho)-2-C-methyl-D-erythritol. 2-C-Methyl-D-erythritol 4-phosphate + CTP <=> 4-(Cytidine 5'-diphospho)-2-C-methyl-D-erythritol + Diphosphate (R05633, EC 2.7.7.60). Catalysed by 2-C-methyl-D-erythritol 4-phosphate cytidylyltransferase: ispD (AHOG_01670).
4) 4-(Cytidine 5'-diphospho)-2-C-methyl-D-erythritol => 2-Phospho-4-(cytidine 5'-diphospho)-2-C-methyl-D-erythritol. 4-(Cytidine 5'-diphospho)-2-C-methyl-D-erythritol + ATP <=> 2-Phospho-4-(cytidine 5'-diphospho)-2-C-methyl-D-erythritol + ADP (R05634, EC 2.7.1.148). Catalysed by 4-diphosphocytidyl-2-C-methyl-D-erythritol kinase: ispE (AHOG_03420).
5) 2-Phospho-4-(cytidine 5'-diphospho)-2-C-methyl-D-erythritol => 2-C-Methyl-D-erythritol 2,4-cyclodiphosphate. 2-Phospho-4-(cytidine 5'-diphospho)-2-C-methyl-D-erythritol <=> 2-C-Methyl-D-erythritol 2,4-cyclodiphosphate + CMP (R05637, EC 4.6.1.12). Catalysed by 2-C-methyl-D-erythritol 2,4-cyclodiphosphate synthase: ispF (AHOG_01675).
6) 2-C-Methyl-D-erythritol 2,4-cyclodiphosphate => 1-Hydroxy-2-methyl-2-butenyl 4-diphosphate. 2-C-Methyl-D-erythritol 2,4-cyclodiphosphate + 2 Reduced ferredoxin <=> 1-Hydroxy-2-methyl-2-butenyl 4-diphosphate + H2O + 2 Oxidized ferredoxin (R08689, EC 1.17.7.1). Catalysed by (E)-4-hydroxy-3-methylbut-2-enyl-diphosphate synthase: ispG (AHOG_08495). Alternatively: 1-Hydroxy-2-methyl-2-butenyl 4-diphosphate + H2O + Oxidized flavodoxin <=> 2-C-Methyl-D-erythritol 2,4-cyclodiphosphate + Reduced flavodoxin (R10859, EC 1.17.7.3). Catalysed by (E)-4-hydroxy-3-methylbut-2-enyl-diphosphate synthase: ispG.
7) 1-Hydroxy-2-methyl-2-butenyl 4-diphosphate => Isopentenyl diphosphate. 1-Hydroxy-2-methyl-2-butenyl 4-diphosphate + 2 Reduced ferredoxin + 2 H+ <=> Isopentenyl diphosphate + 2 Oxidized ferredoxin + H2O (R05884, EC 1.17.7.4). Catalysed by 4-hydroxy-3-methylbut-2-en-1-yl diphosphate reductase: ispH (AHOG_03985).
8) Isopentenyl diphosphate <=> Dimethylallyl diphosphate (R01123, EC 5.3.3.2). Catalysed by isopentenyl-diphosphate Delta-isomerase: idi (AHOG_07655).

C10-C20 isoprenoid biosynthesis, bacteria (module M00364, complete in this genome):
1) Dimethylallyl diphosphate + Isopentenyl diphosphate => Geranyl diphosphate. Dimethylallyl diphosphate + Isopentenyl diphosphate <=> Diphosphate + Geranyl diphosphate (R01658, EC 2.5.1.1). Catalysed by geranylgeranyl diphosphate synthase, type I: AHOG_09545, AHOG_22675.
2) Geranyl diphosphate + Isopentenyl diphosphate => trans,trans-Farnesyl diphosphate. Geranyl diphosphate + Isopentenyl diphosphate <=> Diphosphate + trans,trans-Farnesyl diphosphate (R02003, EC 2.5.1.10). Catalysed by geranylgeranyl diphosphate synthase, type I: AHOG_09545, AHOG_22675.
3) trans,trans-Farnesyl diphosphate + Isopentenyl diphosphate => Geranylgeranyl diphosphate. trans,trans-Farnesyl diphosphate + Isopentenyl diphosphate <=> Diphosphate + Geranylgeranyl diphosphate (R02061, EC 2.5.1.29). Catalysed by geranylgeranyl diphosphate synthase, type I: AHOG_09545, AHOG_22675.

Further reactions:
Acetyl-CoA <=> Acetoacetyl-CoA. 2 Acetyl-CoA <=> CoA + Acetoacetyl-CoA (R00238, EC 2.3.1.9). Catalysed by acetyl-CoA C-acetyltransferase: fadA1 (AHOG_03670), AHOG_06920.
1-Hydroxy-2-methyl-2-butenyl 4-diphosphate => Dimethylallyl diphosphate. Dimethylallyl diphosphate + 2 Oxidized ferredoxin + H2O <=> 1-Hydroxy-2-methyl-2-butenyl 4-diphosphate + 2 Reduced ferredoxin + 2 H+ (R08210, EC 1.17.7.4). Catalysed by 4-hydroxy-3-methylbut-2-en-1-yl diphosphate reductase: ispH.
trans,trans-Farnesyl diphosphate => di-trans,poly-cis-Undecaprenyl diphosphate. trans,trans-Farnesyl diphosphate + 8 Isopentenyl diphosphate <=> di-trans,poly-cis-Undecaprenyl diphosphate + 8 Diphosphate (R06447, EC 2.5.1.31). Catalysed by undecaprenyl diphosphate synthase: AHOG_22425.

Modules complete in this genome:
C10-C20 isoprenoid biosynthesis, bacteria (M00364)
C10-C20 isoprenoid biosynthesis, archaea (M00365)
C5 isoprenoid biosynthesis, non-mevalonate pathway (M00096)
